Organism: Acer truncatum
Source: MapMan bin assignment (PLAZA 5.0)

Genes assigned to this bin (13):
Atru.chr10.1617, Atru.chr10.1618, Atru.chr10.1627, Atru.chr10.1628, Atru.chr10.1641, Atru.chr11.1970, Atru.chr13.607, Atru.chr13.845, Atru.chr3.1236, Atru.chr3.3370, Atru.chr5.2329, Atru.chr6.3250, Atru.chr9.2420

MapMan bin: Solute transport > carrier-mediated transport > APC superfamily > NCS-2 family > solute transporter (NAT)
Identifier: 24.2.3.3.2
Parent bin: Solute transport > carrier-mediated transport > APC superfamily > NCS-2 family
